Protoporphyrin-IX biosynthesis in Pseudooceanicola albus

Class: Porphyrin-containing compound metabolism. Proteins placed by automatic annotation (unreviewed entries).

Sub-pathway: 5-aminolevulinate from glycine
Step 1 of 1: 5-aminolevulinate synthase (EC 2.3.1.37). Genes: hemA (GR170_03850, A0A6L7G0Q8)
  succinyl-CoA + glycine + H(+) = 5-aminolevulinate + CO2 + CoA [RHEA:12921]

Sub-pathway: coproporphyrinogen-III from 5-aminolevulinate
Step 1 of 4: porphobilinogen synthase (EC 4.2.1.24). Genes: hemB (GR170_00980, A0A6L7FX19)
  2 5-aminolevulinate = porphobilinogen + 2 H2O + H(+) [RHEA:24064]
Step 2 of 4: hydroxymethylbilane synthase (EC 2.5.1.61). Genes: hemC (GR170_21790, A0A6L7GAU5)
  4 porphobilinogen + H2O = hydroxymethylbilane + 4 NH4(+) [RHEA:13185]
Step 4 of 4: uroporphyrinogen decarboxylase (EC 4.1.1.37). Genes: hemE (GR170_21785, A0A6L7G8T2)
  uroporphyrinogen III + 4 H(+) = coproporphyrinogen III + 4 CO2 [RHEA:19865]

Sub-pathway: protoporphyrinogen-IX from coproporphyrinogen-III (AdoMet route)
Step 1 of 1: coproporphyrinogen dehydrogenase (EC 1.3.98.3). Genes: hemN (GR170_21690, A0A6L7GAS0)
  coproporphyrinogen III + 2 S-adenosyl-L-methionine = protoporphyrinogen IX + 2 5'-deoxyadenosine + 2 L-methionine + 2 CO2 [RHEA:15425]

Sub-pathway: protoporphyrin-IX from protoporphyrinogen-IX
Step 1 of 1. Genes: hemJ (GR170_02775, A0A6L7FZU1)
  protoporphyrinogen IX + 3 A = protoporphyrin IX + 3 AH2 [RHEA:62000]
